One subsystem of EMBL GEMs Thermomicrobium roseum DSM 5159, a genome-scale metabolic model of Thermomicrobium roseum DSM 5159: 3 reactions and 4 genes.
The model file names no subsystems; reactions are grouped by the subsystem or pathway that their identifiers have in BiGG, VMH, KEGG or MetaCyc, so a group may be only a fragment of its pathway.

- 2 Glyoxylate + H+ => 2-Hydroxy-3-oxopropanoate + CO2 in the cytosol. Glyoxalate carboligase (EC 4.1.1.47), encoded by WP_012642022.1 and WP_012642023.1 and WP_012643029.1.
- Glyoxylate + H+ + NADH => Glycolate + NAD+ in the cytosol. Glycolate dehydrogenase (NAD) (EC 1.1.1.79), encoded by WP_012642181.1.
- Glyoxylate + H+ + NADPH => Glycolate + NADP+ in the cytosol. Glycolate dehydrogenase (NADP) (EC 1.1.1.79), encoded by WP_012642181.1.

Subsystem: Glyoxylate Metabolism